# Rothia dentocariosa SOSUI028

Carbohydrate-active enzymes of this genome, by CAZy family (locus or protein name [GenBank protein]).
Taxonomy ID: 2047
Lineage: cellular organisms; Bacteria; Bacillati; Actinomycetota; Actinomycetes; Micrococcales; Micrococcaceae; Rothia
Glycoside Hydrolases (GH) in 11 proteins; GlycosylTransferases (GT) in 33 proteins; Carbohydrate Esterases (CE) in 1 proteins; Carbohydrate-Binding Modules (CBM) in 2 proteins

GH1 (1): ACLUU8_01405 [XNN08930.1]
GH13 (3): ACLUU8_10290 [XNN08584.1]; ACLUU8_10295 [XNN08585.1]; ACLUU8_05910 [XNN07758.1]
GH23 (1): ACLUU8_06395 [XNN07850.1]
GH24 (1): ACLUU8_08460 [XNN08233.1]
GH25 (1): ACLUU8_02840 [XNN09205.1]
GH32 (1): ACLUU8_09750 [XNN08479.1]
GH76 (1): ACLUU8_05660 [XNN07710.1]
GHnc (1): ACLUU8_02235 [XNN09090.1]
GHnc+CBM50 (1): ACLUU8_04410 [XNN09497.1]
GT1 (3): ACLUU8_04555 (fragment) [XNN09525.1]; ACLUU8_06975 [XNN07962.1]; ACLUU8_04550 (PssD) (fragment) [XNN09524.1]
GT2 (12): ACLUU8_04670 [XNN09547.1]; ACLUU8_07440 [XNN08046.1]; ACLUU8_07420 [XNN08042.1]; ACLUU8_00290 [XNN08729.1]; ACLUU8_08095 [XNN08170.1]; ACLUU8_04785 [XNN09568.1]; ACLUU8_07445 [XNN08047.1]; ACLUU8_04725 [XNN09558.1]; ACLUU8_04535 [XNN09521.1]; ACLUU8_04715 [XNN09556.1]; ACLUU8_01900 [XNN09027.1]; ACLUU8_07410 [XNN08040.1]
GT2+GT2 (1): ACLUU8_03335 [XNN09296.1]
GT4 (7): ACLUU8_04685 [XNN09550.1]; ACLUU8_01720 [XNN08992.1]; ACLUU8_10130 [XNN08552.1]; ACLUU8_07480 (PelF) [XNN08054.1]; ACLUU8_04675 [XNN09548.1]; ACLUU8_04280 [XNN09472.1]; ACLUU8_04665 [XNN09546.1]
GT25 (1): ACLUU8_04800 [XNN09571.1]
GT28 (1): ACLUU8_03540 (MurG) [XNN09333.1]
GT39 (1): ACLUU8_04820 [XNN09679.1]
GT51 (1): ACLUU8_09080 [XNN08352.1]
GT87 (3): ACLUU8_06070 [XNN07787.1]; ACLUU8_06365 [XNN07844.1]; ACLUU8_05785 [XNN07733.1]
GT119 (2): ACLUU8_06880 [XNN07945.1]; ACLUU8_03545 [XNN09334.1]
GTnc (1): ACLUU8_04720 [XNN09557.1]
CE14 (1): ACLUU8_04910 (McA) [XNN09590.1]
CBM50 (1): ACLUU8_00240 [XNN08719.1]